Quorum sensing - Methylobacillus flagellatus
KEGG pathway mfa02024
Organism: Methylobacillus flagellatus (Prokaryotes > Bacteria > Betaproteobacteria > Methylobacillus)
Projected from a reference pathway through KEGG orthologs, so not all of it need apply to this organism.
Class: Cellular Processes > Cellular community - prokaryotes

Interactions and regulation (reference wiring, genes placed by orthology):
  Key: -> activation, -| inhibition, => induced expression, =| repressed expression, --- binding, -+- dissociation, ..> indirect effect, -/- lost interaction, ... state change.
  Mfla_0913 [glrK]/Mfla_1057 [glrK] -> Mfla_1055 [glrR]/Mfla_0911 [glrR] (phosphorylation)
  Mfla_1055 [glrR]/Mfla_0911 [glrR] =| Mfla_0531 [fusR] (indirect effect)
  Mfla_2657 [rpfF] is linked to Mfla_2656 [rpfC] via cis-11-Methyl-2-dodecenoic acid
  Mfla_2656 [rpfC] -> Mfla_2655 [rpfG] (phosphorylation)

Genes:
  Mfla_1589: RNA-binding protein Hfq [K03666]
  Mfla_2471: anthranilate synthase, component I [K01657; EC 4.1.3.27]
  Mfla_2468: anthranilate synthase, component II [K01658; EC 4.1.3.27]
  Mfla_0525: 3-deoxy-D-arabinoheptulosonate-7-phosphate synthase [K01626; EC 2.5.1.54]
  Mfla_0913: periplasmic sensor signal transduction histidine kinase [K07711; EC 2.7.13.3]
  Mfla_1057: periplasmic sensor signal transduction histidine kinase [K07711; EC 2.7.13.3]
  Mfla_1055: two component, sigma54 specific, transcriptional regulator, Fis family [K07715]
  Mfla_0911: two component, sigma54 specific, transcriptional regulator, Fis family [K07715]
  Mfla_1943: flagellar transcriptional activator [K02403]
  Mfla_1942: flagellar transcriptional activator FlhC [K02402]
  Mfla_0531: two component transcriptional regulator, LuxR family [K20264]
  Mfla_0462: amino acid/amide ABC transporter substrate-binding protein, HAAT family [K01999]
  Mfla_0152: amino acid/amide ABC transporter substrate-binding protein, HAAT family [K01999]
  Mfla_0155: amino acid/amide ABC transporter membrane protein 1, HAAT family [K01997]
  Mfla_0156: amino acid/amide ABC transporter membrane protein 2, HAAT family [K01998]
  Mfla_0153: amino acid/amide ABC transporter ATP-binding protein 1, HAAT family [K01995]
  Mfla_0154: amino acid/amide ABC transporter ATP-binding protein 2, HAAT family [K01996]
  Mfla_2657: Enoyl-CoA hydratase/isomerase [K13816]
  Mfla_2393: protein of unknown function DUF11 [K20276]
  Mfla_2656: multi-sensor hybrid histidine kinase [K10715; EC 2.7.13.3]
  Mfla_2655: response regulator receiver (CheY-like) modulated metal dependent phosphohydrolase [K13815]
  Mfla_1926: cyclic nucleotide-binding domain (cNMP-BD) protein [K10914]
  Mfla_1358: GTP cyclohydrolase II [K01497; EC 3.5.4.25]
  Mfla_1915: diaminohydroxyphosphoribosylaminopyrimidine deaminase / 5-amino-6-(5-phosphoribosylamino)uracil reductase [K11752; EC 3.5.4.26, 1.1.1.193]
  Mfla_1359: RND efflux system, outer membrane lipoprotein, NodT [K18139]
  Mfla_2544: RND efflux system, outer membrane lipoprotein, NodT [K18139]
  Mfla_1591: RND efflux system, outer membrane lipoprotein, NodT [K18139]
  Mfla_0169: RND efflux system, outer membrane lipoprotein, NodT [K18139]
  Mfla_0372: RND efflux system, outer membrane lipoprotein, NodT [K18139]
  Mfla_1483: extracellular solute-binding protein, family 5 [K02035]
  Mfla_1850: extracellular solute-binding protein, family 5 [K02035]
  Mfla_2388: extracellular solute-binding protein, family 5 [K02035]
  Mfla_1484: binding-protein-dependent transport systems inner membrane component [K02033]
  Mfla_1485: binding-protein-dependent transport systems inner membrane component [K02034]
  Mfla_1847: binding-protein-dependent transport systems inner membrane component [K02034]
  Mfla_2390: binding-protein-dependent transport systems inner membrane component [K02034]
  Mfla_2391: ABC transporter related protein [K02031]
  Mfla_1617: ABC transporter related protein [K02032]
  Mfla_2758: protein translocase subunit yidC [K03217]
  Mfla_0266: protein translocase subunit secE/sec61 gamma [K03073]
  Mfla_2063: protein translocase subunit secG [K03075]
  Mfla_0299: protein translocase subunit secY/sec61 alpha [K03076]
  Mfla_0513: protein translocase subunit yajC [K03210]
  Mfla_2234: protein translocase subunit secA [K03070; EC 7.4.2.8]
  Mfla_0733: signal recognition particle-docking protein FtsY [K03110]
  Mfla_2185: protein translocase subunit secB [K03071]
  Mfla_0522: signal recognition particle subunit FFH/SRP54 (srp54) [K03106; EC 3.6.5.4]
